Galactose metabolism in Shigella sonnei 3226 85
Subsystem of AGORA2 Shigella sonnei 3226 85, a genome-scale metabolic model of Shigella sonnei 3226 85, version 2.01. It holds 11 reactions and 11 genes.

1. galactonate dehydratase (GALCTND), EC 4.2.1.6
   D-Galactonate → 2-Dehydro-3-deoxy-D-galactonate + H2O  (cytosol)
   Genes: Shigella_sonnei_3226_85__.RAST.CDS.4662 or Shigella_sonnei_3226_85__.RAST.CDS.4661

2. 2-dehydro-3-deoxygalactonokinase (DDGALK), EC 2.7.1.58
   2-Dehydro-3-deoxy-D-galactonate + ATP → 2-Dehydro-3-deoxy-D-galactonate 6-phosphate + ADP + H+  (cytosol)
   Genes: Shigella_sonnei_3226_85__.RAST.CDS.4664

3. 2-dehydro-3-deoxy-6-phosphogalactonate aldolase (DDPGALA), EC 4.1.2.21
   2-Dehydro-3-deoxy-D-galactonate 6-phosphate ⇌ Glyceraldehyde 3-phosphate + Pyruvate  (cytosol)
   Genes: Shigella_sonnei_3226_85__.RAST.CDS.4663

4. Tagatose-bisphosphate aldolase (TGBPA), EC 4.1.2.40
   D-Tagatose 1,6-biphosphate ⇌ Dihydroxyacetone phosphate + Glyceraldehyde 3-phosphate  (cytosol)
   Genes: Shigella_sonnei_3226_85__.RAST.CDS.4298

5. Galactitol-1-phosphate dehydrogenase (GLTPD), EC 1.1.1.251
   Galactitol 1-phosphate + NAD+ ⇌ H+ + NADH + D-Tagatose 6-phosphate  (cytosol)
   Genes: Shigella_sonnei_3226_85__.RAST.CDS.2947

6. b-galactosidase (LACZ), EC 3.2.1.23
   H2O + Lactose → D-Galactose + D-glucose  (cytosol)
   Genes: Shigella_sonnei_3226_85__.RAST.CDS.757

7. Galactokinase (GALK), EC 2.7.1.6
   ATP + D-Galactose → ADP + D-galactopyranose 1-phosphate + H+  (cytosol)
   Genes: Shigella_sonnei_3226_85__.RAST.CDS.1217

8. Galactose-1-Phosphate Uridylyltransferase (GALT), EC 2.7.7.10, 2.7.7.64
   D-galactopyranose 1-phosphate + H+ + UTP ⇌ Diphosphate + UDP-D-galactose(2-)  (cytosol)
   Genes: Shigella_sonnei_3226_85__.RAST.CDS.1218

9. UDPglucose 4-Epimerase (UDPG4E), EC 5.1.3.2
   UDPglucose ⇌ UDP-D-galactose(2-)  (cytosol)
   Genes: Shigella_sonnei_3226_85__.RAST.CDS.1219

10. UDPglucose-Hexose-1-Phosphate Uridylyltransferase (UGLT), EC 2.7.7.12
   D-galactopyranose 1-phosphate + UDPglucose ⇌ D-Glucose 1-phosphate + UDP-D-galactose(2-)  (cytosol)

11. UTP-Glucose-1-Phosphate Uridylyltransferase (GALU), EC 2.7.7.9
   D-Glucose 1-phosphate + H+ + UTP ⇌ Diphosphate + UDPglucose  (cytosol)
   Genes: Shigella_sonnei_3226_85__.RAST.CDS.2745

Genes: Shigella_sonnei_3226_85__.RAST.CDS.4664, Shigella_sonnei_3226_85__.RAST.CDS.4663, Shigella_sonnei_3226_85__.RAST.CDS.4662, Shigella_sonnei_3226_85__.RAST.CDS.4661, Shigella_sonnei_3226_85__.RAST.CDS.1217, Shigella_sonnei_3226_85__.RAST.CDS.1218, Shigella_sonnei_3226_85__.RAST.CDS.2745, Shigella_sonnei_3226_85__.RAST.CDS.2947, Shigella_sonnei_3226_85__.RAST.CDS.757, Shigella_sonnei_3226_85__.RAST.CDS.4298, Shigella_sonnei_3226_85__.RAST.CDS.1219